Organism: Kaistella carnis. Proteins placed by automatic annotation (unreviewed entries).

Member: D-alanine--D-alanine ligase (EC 6.3.2.4). Genes: ddl (EIB73_07815, A0A3G8Y0D7)
  2 D-alanine + ATP = D-alanyl-D-alanine + ADP + phosphate + H(+) [RHEA:11224]
Member: UDP-N-acetylmuramate dehydrogenase (EC 1.3.1.98). Genes: murB (EIB73_07750, A0A3G8XS73)
  UDP-N-acetyl-alpha-D-muramate + NADP(+) = UDP-N-acetyl-3-O-(1-carboxyvinyl)-alpha-D-glucosamine + NADPH + H(+) [RHEA:12248]
Member: glutamate racemase (EC 5.1.1.3). Genes: murI (EIB73_13370, A0A3G8XLL8)
  L-glutamate = D-glutamate [RHEA:12813]
Member: UDP-N-acetylmuramoyl-L-alanine--D-glutamate ligase (EC 6.3.2.9). Genes: murD (EIB73_10060, A0A3G8XJ30)
  UDP-N-acetyl-alpha-D-muramoyl-L-alanine + D-glutamate + ATP = UDP-N-acetyl-alpha-D-muramoyl-L-alanyl-D-glutamate + ADP + phosphate + H(+) [RHEA:16429]
Member: UDP-N-acetylglucosamine 1-carboxyvinyltransferase (EC 2.5.1.7). Genes: murA (EIB73_05555, A0A3G8XR12)
  phosphoenolpyruvate + UDP-N-acetyl-alpha-D-glucosamine = UDP-N-acetyl-3-O-(1-carboxyvinyl)-alpha-D-glucosamine + phosphate [RHEA:18681]
Member: UDP-N-acetylmuramate--L-alanine ligase (EC 6.3.2.8). Genes: murC (EIB73_10075, A0A3G8XKZ4)
  UDP-N-acetyl-alpha-D-muramate + L-alanine + ATP = UDP-N-acetyl-alpha-D-muramoyl-L-alanine + ADP + phosphate + H(+) [RHEA:23372]
Member: UDP-N-acetylmuramoyl-L-alanyl-D-glutamate--2,6-diaminopimelate ligase (EC 6.3.2.13). Genes: murE (EIB73_10050, A0A3G8XLT7)
  UDP-N-acetyl-alpha-D-muramoyl-L-alanyl-D-glutamate + meso-2,6-diaminopimelate + ATP = UDP-N-acetyl-alpha-D-muramoyl-L-alanyl-gamma-D-glutamyl-meso-2,6-diaminopimelate + ADP + phosphate + H(+) [RHEA:23676]
Member: peptidoglycan glycosyltransferase (EC 2.4.99.28). Genes: mtgA (EIB73_03520, A0A3G8XHV3)
  [GlcNAc-(1->4)-Mur2Ac(oyl-L-Ala-gamma-D-Glu-L-Lys-D-Ala-D-Ala)](n)-di-trans,octa-cis-undecaprenyl diphosphate + beta-D-GlcNAc-(1->4)-Mur2Ac(oyl-L-Ala-gamma-D-Glu-L-Lys-D-Ala-D-Ala)-di-trans,octa-cis-undecaprenyl diphosphate = [GlcNAc-(1->4)-Mur2Ac(oyl-L-Ala-gamma-D-Glu-L-Lys-D-Ala-D-Ala)](n+1)-di-trans,octa-cis-undecaprenyl diphosphate + di-trans,octa-cis-undecaprenyl diphosphate + H(+) [RHEA:23708]
Member: UDP-N-acetylmuramoyl-tripeptide--D-alanyl-D-alanine ligase (EC 6.3.2.10). Genes: murF (EIB73_00195, A0A3G8XIR8)
  D-alanyl-D-alanine + UDP-N-acetyl-alpha-D-muramoyl-L-alanyl-gamma-D-glutamyl-meso-2,6-diaminopimelate + ATP = UDP-N-acetyl-alpha-D-muramoyl-L-alanyl-gamma-D-glutamyl-meso-2,6-diaminopimeloyl-D-alanyl-D-alanine + ADP + phosphate + H(+) [RHEA:28374]
Member: phospho-N-acetylmuramoyl-pentapeptide-transferase (EC 2.7.8.13). Genes: mraY (EIB73_10055, A0A3G8XTE8)
  UDP-N-acetyl-alpha-D-muramoyl-L-alanyl-gamma-D-glutamyl-meso-2,6-diaminopimeloyl-D-alanyl-D-alanine + di-trans,octa-cis-undecaprenyl phosphate = di-trans,octa-cis-undecaprenyl diphospho-N-acetyl-alpha-D-muramoyl-L-alanyl-D-glutamyl-meso-2,6-diaminopimeloyl-D-alanyl-D-alanine + UMP [RHEA:28386]
Member: undecaprenyldiphospho-muramoylpentapeptide beta-N-acetylglucosaminyltransferase (EC 2.4.1.227). Genes: murG (EIB73_10070, A0A3G8XNZ1)
  di-trans,octa-cis-undecaprenyl diphospho-N-acetyl-alpha-D-muramoyl-L-alanyl-D-glutamyl-meso-2,6-diaminopimeloyl-D-alanyl-D-alanine + UDP-N-acetyl-alpha-D-glucosamine = di-trans,octa-cis-undecaprenyl diphospho-[N-acetyl-alpha-D-glucosaminyl-(1->4)]-N-acetyl-alpha-D-muramoyl-L-alanyl-D-glutamyl-meso-2,6-diaminopimeloyl-D-alanyl-D-alanine + UDP + H(+) [RHEA:31227]
Other members. Genes: EIB73_00415 (A0A3G8XDW1)

Pathway: peptidoglycan biosynthesis (cell wall biogenesis) in Kaistella carnis.
